Enterobacterial common antigen biosynthesis in Kosakonia quasisacchari

Class: Bacterial outer membrane biogenesis. Proteins placed by automatic annotation (unreviewed entries).

Member: dTDP-4-amino-4,6-dideoxygalactose transaminase (EC 2.6.1.59). Genes: rffA (E0L21_20245, A0A4R0GXX6)
  dTDP-4-amino-4,6-dideoxy-alpha-D-galactose + 2-oxoglutarate = dTDP-4-dehydro-6-deoxy-alpha-D-glucose + L-glutamate [RHEA:10368]
Member: UDP-N-acetylglucosamine 2-epimerase (non-hydrolyzing) (EC 5.1.3.14). Genes: wecB (E0L21_20260, A0A4R0GSD5)
  UDP-N-acetyl-alpha-D-glucosamine = UDP-N-acetyl-alpha-D-mannosamine [RHEA:17213]
Member: UDP-N-acetyl-D-mannosamine dehydrogenase (EC 1.1.1.336). Genes: wecC (E0L21_20255, A0A4R0GVM3)
  UDP-N-acetyl-alpha-D-mannosamine + 2 NAD(+) + H2O = UDP-N-acetyl-alpha-D-mannosaminouronate + 2 NADH + 3 H(+) [RHEA:25780]
Member: UDP-N-acetylglucosamine--undecaprenyl-phosphate N-acetylglucosaminephosphotransferase (EC 2.7.8.33). Genes: wecA (E0L21_20270, A0A4R0GSS3)
  di-trans,octa-cis-undecaprenyl phosphate + UDP-N-acetyl-alpha-D-glucosamine = N-acetyl-alpha-D-glucosaminyl-di-trans,octa-cis-undecaprenyl diphosphate + UMP [RHEA:28090]
Member: lipopolysaccharide N-acetylmannosaminouronosyltransferase (EC 2.4.1.180). Genes: wecG (E0L21_20225, A0A4R0GUJ0)
  UDP-N-acetyl-alpha-D-mannosaminouronate + N-acetyl-alpha-D-glucosaminyl-di-trans,octa-cis-undecaprenyl diphosphate = beta-D-ManNAcA-(1->4)-alpha-D-GlcNAc-di-trans,octa-cis-undecaprenyl diphosphate + UDP + H(+) [RHEA:28366]
Member: TDP-N-acetylfucosamine:lipid II N-acetylfucosaminyltransferase (EC 2.4.1.325). Genes: wecF (E0L21_20235, A0A4R0GXF8)
  beta-D-ManNAcA-(1->4)-alpha-D-GlcNAc-di-trans,octa-cis-undecaprenyl diphosphate + dTDP-4-acetamido-4,6-dideoxy-alpha-D-galactose = alpha-D-FucNAc4-(1->4)-beta-D-ManNAcA-(1->4)-D-GlcNAc-undecaprenyl diphosphate + dTDP + H(+) [RHEA:28759]
Member: dTDP-4-amino-4,6-dideoxy-D-galactose acyltransferase (EC 2.3.1.210). Genes: rffC (E0L21_20250, A0A4R0GUS3)
  dTDP-4-amino-4,6-dideoxy-alpha-D-galactose + acetyl-CoA = dTDP-4-acetamido-4,6-dideoxy-alpha-D-galactose + CoA + H(+) [RHEA:34443]
Other members. Genes: wzxE (E0L21_20240, A0A4R0GSV8), wzyE (E0L21_20230, A0A4R0GZA7), wecH (E0L21_16595, A0A4R0H0K1), wzzE (E0L21_20265, A0A4V6N3E3)
